Oxidative Phosphorylation in Sphingobacterium sp. 21
Subsystem of KBase model GCF_000192845.1, a genome-scale metabolic model of Sphingobacterium sp. 21. It holds 14 reactions and 15 genes.
The model file names no subsystems; reactions are grouped by the subsystem or pathway that their identifiers have in BiGG, VMH, KEGG or MetaCyc, so a group may be only a fragment of its pathway.

1. quinone reductase (rxn08977_c0), EC 1.6.5.2, 1.6.99.6
   NADPH + H+ + Ubiquinone-8 -> NADP + Ubiquinol-8  (cytosol)
   Genes: SPH21_RS10865

2. hydrogenase (ubiquinone-8: 2 protons) (rxn10118_c0), EC 1.18.99.1
   2 H+ [cytosol] + H2 [cytosol] + Ubiquinone-8 [cytosol] -> 2 H+ [extracellular space] + Ubiquinol-8 [cytosol]
   Genes: SPH21_RS05810

3. succinate dehyrdogenase (rxn10126_c0)
   FADH2 + Ubiquinone-8 -> FAD + H+ + Ubiquinol-8  (cytosol)
   Genes: SPH21_RS06910 and SPH21_RS06905

4. quinone reductase (rxn08976_c0), EC 1.6.5.2, 1.6.5.3
   NADH + H+ + 2-Demethylmenaquinone 8 -> NAD + 2-Demethylmenaquinol 8  (cytosol)
   Genes: SPH21_RS08445 and SPH21_RS24185 and SPH21_RS22460

5. NADH dehydrogenase (demethylmenaquinone-8 & 2.8 protons) (rxn10124_c0), EC 1.6.5.3
   NADH [cytosol] + 3.8 H+ [cytosol] + 2-Demethylmenaquinone 8 [cytosol] <-> NAD [cytosol] + 2.8 H+ [extracellular space] + 2-Demethylmenaquinol 8 [cytosol]
   Genes: SPH21_RS10865

6. Glucose dehydrogenase (ubiquinone-8 as acceptor) (rxn10116_c0)
   H2O [cytosol] + D-Glucose [cytosol] + Ubiquinone-8 [extracellular space] -> H+ [cytosol] + GLCN [cytosol] + Ubiquinol-8 [extracellular space]
   Genes: SPH21_RS13755

7. quinone reductase (rxn08979_c0), EC 1.6.5.2, 1.6.99.6
   NADPH + H+ + 2-Demethylmenaquinone 8 -> NADP + 2-Demethylmenaquinol 8  (cytosol)
   Genes: SPH21_RS10865

8. formate dehydrogenase (quinone-8: 2 protons) (rxn10114_c0), EC 1.2.2.1
   Formate [cytosol] + 3 H+ [cytosol] + Ubiquinone-8 [cytosol] -> CO2 [cytosol] + 2 H+ [extracellular space] + Ubiquinol-8 [cytosol]
   Genes: SPH21_RS13365

9. Nitrate reductase (Ubiquinol-8) (rxn10120_c0), EC 1.7.99.4
   2 H+ [cytosol] + Nitrate [cytosol] + Ubiquinol-8 [cytosol] -> H2O [cytosol] + 2 H+ [extracellular space] + Nitrite [cytosol] + Ubiquinone-8 [cytosol]
   Genes: SPH21_RS13360 and SPH21_RS18690

10. Nitrate reductase (Menaquinol-8) (rxn10121_c0)
   2 H+ [cytosol] + Nitrate [cytosol] + Menaquinol 8 [cytosol] <-> H2O [cytosol] + 2 H+ [extracellular space] + Nitrite [cytosol] + Menaquinone 8 [cytosol]
   Genes: SPH21_RS18665 or (SPH21_RS13360 and SPH21_RS18690)

11. NADH dehydrogenase (menaquinone-8 & 0 protons) (rxn08971_c0), EC 1.6.5.3
   NADH + H+ + Menaquinone 8 -> NAD + Menaquinol 8  (cytosol)
   Genes: SPH21_RS08445 and SPH21_RS24185 and SPH21_RS22460

12. cytochrome oxidase bd (menaquinol-8: 2 protons) (rxn10806_c0)
   0.5 O2 [cytosol] + 2 H+ [cytosol] + Menaquinol 8 [cytosol] -> H2O [cytosol] + 2 H+ [extracellular space] + Menaquinone 8 [cytosol]
   Genes: SPH21_RS05810 or SPH21_RS05815 or (SPH21_RS24040 and SPH21_RS06915)

13. NADH dehydrogenase (menaquinone-8 & 2 protons) (rxn10123_c0), EC 1.6.5.3
   NADH [cytosol] + 3 H+ [cytosol] + Menaquinone 8 [cytosol] -> NAD [cytosol] + 2 H+ [extracellular space] + Menaquinol 8 [cytosol]
   Genes: SPH21_RS10865

14. NADPH Quinone Reductase (Menaquinone-8) (rxn08978_c0), EC 1.6.99.6
   NADPH + H+ + Menaquinone 8 -> NADP + Menaquinol 8  (cytosol)
   Genes: SPH21_RS10865